XMP biosynthesis via de novo pathway in Metarhizium acridum CQMa 102

Class: Purine metabolism. Proteins placed by automatic annotation (unreviewed entries).

Sub-pathway: XMP from IMP
Step 1 of 1: IMP dehydrogenase (EC 1.1.1.205). Genes: MAC_06202 (E9E8P4)
  IMP + NAD(+) + H2O = XMP + NADH + H(+) [RHEA:11708]
